L-histidine biosynthesis in Salegentibacter agarivorans

Class: Amino-acid biosynthesis. Proteins placed by automatic annotation (unreviewed entries).

Sub-pathway: L-histidine from 5-phospho-alpha-D-ribose 1-diphosphate
Step 1 of 9: ATP phosphoribosyltransferase (EC 2.4.2.17). Genes: hisG (SAMN04488033_102109, A0A1I2K9E5)
  1-(5-phospho-beta-D-ribosyl)-ATP + diphosphate = 5-phospho-alpha-D-ribose 1-diphosphate + ATP [RHEA:18473]
Step 3 of 9: phosphoribosyl-AMP cyclohydrolase (EC 3.5.4.19); phosphoribosyl-ATP diphosphatase (EC 3.6.1.31). Genes: hisI (SAMN04488033_102116, A0A1I2K766)
  1-(5-phospho-beta-D-ribosyl)-5'-AMP + H2O = 1-(5-phospho-beta-D-ribosyl)-5-[(5-phospho-beta-D-ribosylamino)methylideneamino]imidazole-4-carboxamide [RHEA:20049]
  1-(5-phospho-beta-D-ribosyl)-ATP + H2O = 1-(5-phospho-beta-D-ribosyl)-5'-AMP + diphosphate + H(+) [RHEA:22828]
Step 4 of 9: 1-(5-phosphoribosyl)-5-[(5-phosphoribosylamino)methylideneamino]imidazole-4-carboxamide isomerase (EC 5.3.1.16). Genes: hisA (SAMN04488033_102114, A0A1I2KDE6)
  1-(5-phospho-beta-D-ribosyl)-5-[(5-phospho-beta-D-ribosylamino)methylideneamino]imidazole-4-carboxamide = 5-[(5-phospho-1-deoxy-D-ribulos-1-ylimino)methylamino]-1-(5-phospho-beta-D-ribosyl)imidazole-4-carboxamide [RHEA:15469]
Step 5 of 9: imidazole glycerol-phosphate synthase (EC 4.3.2.10). Genes: hisF (SAMN04488033_102115, A0A1I2K7P8)
  5-[(5-phospho-1-deoxy-D-ribulos-1-ylimino)methylamino]-1-(5-phospho-beta-D-ribosyl)imidazole-4-carboxamide + L-glutamine = D-erythro-1-(imidazol-4-yl)glycerol 3-phosphate + 5-amino-1-(5-phospho-beta-D-ribosyl)imidazole-4-carboxamide + L-glutamate + H(+) [RHEA:24793]
Step 5 of 9: imidazole glycerol-phosphate synthase (EC 4.3.2.10); glutaminase (EC 3.5.1.2). Genes: hisH (SAMN04488033_102113, A0A1I2KDD6)
  5-[(5-phospho-1-deoxy-D-ribulos-1-ylimino)methylamino]-1-(5-phospho-beta-D-ribosyl)imidazole-4-carboxamide + L-glutamine = D-erythro-1-(imidazol-4-yl)glycerol 3-phosphate + 5-amino-1-(5-phospho-beta-D-ribosyl)imidazole-4-carboxamide + L-glutamate + H(+) [RHEA:24793]
  L-glutamine + H2O = L-glutamate + NH4(+) [RHEA:15889]
Step 6 of 9: imidazoleglycerol-phosphate dehydratase (EC 4.2.1.19); histidinol-phosphatase (EC 3.1.3.15). Genes: hisB (SAMN04488033_102112, A0A1I2K9H9)
  D-erythro-1-(imidazol-4-yl)glycerol 3-phosphate = 3-(imidazol-4-yl)-2-oxopropyl phosphate + H2O [RHEA:11040]
  L-histidinol phosphate + H2O = L-histidinol + phosphate [RHEA:14465]
Step 7 of 9: histidinol-phosphate transaminase (EC 2.6.1.9). Genes: hisC (SAMN04488033_102111, A0A1I2K9G0)
  L-histidinol phosphate + 2-oxoglutarate = 3-(imidazol-4-yl)-2-oxopropyl phosphate + L-glutamate [RHEA:23744]
Step 9 of 9: histidinol dehydrogenase (EC 1.1.1.23). Genes: hisD (SAMN04488033_102110, A0A1I2KCH2)
  L-histidinol + 2 NAD(+) + H2O = L-histidine + 2 NADH + 3 H(+) [RHEA:20641]
